Siroheme biosynthesis in Massilia horti

Class: Porphyrin-containing compound metabolism. Proteins placed by automatic annotation (unreviewed entries).

Other members. Genes: cobA (E4O92_02755, A0A4Y9T4L0)
